FMN biosynthesis in Haloferax gibbonsii ATCC 33959

Class: Cofactor biosynthesis. Proteins placed by automatic annotation (unreviewed entries).

Sub-pathway: FMN from riboflavin (CTP route)
Step 1 of 1: CTP-dependent riboflavin kinase (EC 2.7.1.161). Genes: ribK (C454_06007, M0HH52)
  riboflavin + CTP = CDP + FMN + H(+) [RHEA:25021]
